Amino Acid Metabolism in Enterovibrio norvegicus DSM 15893
Subsystem of EMBL GEMs Enterovibrio norvegicus DSM 15893, a genome-scale metabolic model of Enterovibrio norvegicus DSM 15893. It holds 4 reactions and 4 genes.
The model file names no subsystems; reactions are grouped by the subsystem or pathway that their identifiers have in BiGG, VMH, KEGG or MetaCyc, so a group may be only a fragment of its pathway.

- L-Alanine + H2O + NAD+ -> H+ + NADH + Ammonium + Pyruvate in the cytosol. L-alanine dehydrogenase (EC 1.4.1.1), encoded by ald.
- L-Aspartate 4-semialdehyde + H+ + NADPH + Putrescine -> H2O + NADP+ + Carboxyspermidine in the cytosol. Carboxyspermidine dehydrogenase (EC 1.5.1.43), encoded by BM082_RS13755.
- H+ + Carboxyspermidine -> CO2 + Spermidine in the cytosol. Carboxynorspermidine decarboxylase (EC 4.1.1.96), encoded by nspC.
- N2-Acetyl-L-ornithine + L-Glutamate <-> N-Acetyl-L-glutamate + Ornithine in the cytosol. Ornithine transacetylase (EC 2.3.1.35), encoded by WP_074925962.1.